Organism: Thermosipho japonicus. Proteins placed by automatic annotation (unreviewed entries).

Sub-pathway: S-adenosylmethioninamine from S-adenosyl-L-methionine
Step 1 of 1: adenosylmethionine decarboxylase (EC 4.1.1.50). Genes: speH (HNP65_000471, A0A841GQX3)
  S-adenosyl-L-methionine + H(+) = S-adenosyl 3-(methylsulfanyl)propylamine + CO2 [RHEA:15981]

Pathway: S-adenosylmethioninamine biosynthesis (amine and polyamine biosynthesis) in Thermosipho japonicus.
